Organism: Neobacillus massiliamazoniensis. Proteins placed by automatic annotation (unreviewed entries).

Member. Genes: phaC_3 (BN000_02936, A0A0U1NY83), phaC_4 (BN000_05172, A0A0U1P4X8)
  (3R)-3-hydroxybutanoyl-CoA + [(3R)-hydroxybutanoate](n) = [(3R)-hydroxybutanoate](n+1) + CoA [RHEA:15405]

Pathway: poly-(R)-3-hydroxybutanoate biosynthesis (biopolymer metabolism) in Neobacillus massiliamazoniensis.
